Organism: Aureobasidium namibiae CBS 147.97. Proteins placed by automatic annotation (unreviewed entries).

Sub-pathway: lanosterol from farnesyl diphosphate
Step 1 of 3: squalene synthase (EC 2.5.1.21). Genes: M436DRAFT_53220 (A0A074WCJ0)
  2 (2E,6E)-farnesyl diphosphate + NADH + H(+) = squalene + 2 diphosphate + NAD(+) [RHEA:32299]
  2 (2E,6E)-farnesyl diphosphate + NADPH + H(+) = squalene + 2 diphosphate + NADP(+) [RHEA:32295]
Step 2 of 3: squalene monooxygenase (EC 1.14.14.17). Genes: M436DRAFT_74743 (A0A074WDE3)
  squalene + reduced [NADPH--hemoprotein reductase] + O2 = (S)-2,3-epoxysqualene + oxidized [NADPH--hemoprotein reductase] + H2O + H(+) [RHEA:25282]

Pathway: lanosterol biosynthesis (terpene metabolism) in Aureobasidium namibiae CBS 147.97.
